Organism: Aegilops tauschii
Source: MapMan bin assignment (PLAZA 5.0)

Assembly platform component TRA1 (1):
AET2Gv20287800

Component ADA1 (4):
AET5Gv20209700, AET2Gv21101600, AET2Gv20606600, AET4Gv20160300

Component SPT20/ADA5 (3):
AET3Gv20034400 AET1Gv20329600 AET4Gv20146500

Component HAF/TAF1 (1):
AET0Gv20022200

Component SPT3/TAF13 (1):
AET5Gv20384300

MapMan bin: RNA biosynthesis > RNA polymerase II-dependent transcription > transcription co-activation > SAGA complex > SPT recruitment module
Identifier: 15.3.4.3.3
Parent bin: RNA biosynthesis > RNA polymerase II-dependent transcription > transcription co-activation > SAGA complex
Child terms with annotated genes: RNA biosynthesis > RNA polymerase II-dependent transcription > transcription co-activation > SAGA complex > SPT recruitment module > assembly platform component TRA1 (1); RNA biosynthesis > RNA polymerase II-dependent transcription > transcription co-activation > SAGA complex > SPT recruitment module > component ADA1 (4); RNA biosynthesis > RNA polymerase II-dependent transcription > transcription co-activation > SAGA complex > SPT recruitment module > component SPT20/ADA5 (3); RNA biosynthesis > RNA polymerase II-dependent transcription > transcription co-activation > SAGA complex > SPT recruitment module > component HAF/TAF1 (1); RNA biosynthesis > RNA polymerase II-dependent transcription > transcription co-activation > SAGA complex > SPT recruitment module > component SPT3/TAF13 (1)
